Ribosome 50S subunit in Butyricimonas faecalis H184

Genome GCF_003991565.1 (Bacteroidota); 33 of 33 orthologous groups present.

- RplA, Ribosomal protein L1 (COG0081): D8S85_RS09700 (WP_106480528.1, 231 aa)
- RplB, Ribosomal protein L2 (COG0090): D8S85_RS14765 (WP_127075330.1, 274 aa)
- RplC, Ribosomal protein L3 (COG0087): D8S85_RS14750 (WP_106481352.1, 205 aa)
- RplD, Ribosomal protein L4 (COG0088): D8S85_RS14755 (WP_106481353.1, 212 aa)
- RplE, Ribosomal protein L5 (COG0094): D8S85_RS14810 (WP_106481359.1, 182 aa)
- RplF, Ribosomal protein L6P/L9E (COG0097): D8S85_RS14825 (WP_027201661.1, 184 aa)
- RplI, Ribosomal protein L9 (COG0359): D8S85_RS02270 (WP_106624610.1, 146 aa)
- RplJ, Ribosomal protein L10 (COG0244): D8S85_RS09695 (WP_106480527.1, 172 aa)
- RplK, Ribosomal protein L11 (COG0080): D8S85_RS09705 (WP_106480529.1, 145 aa)
- RplL, Ribosomal protein L7/L12 (COG0222): D8S85_RS09690 (WP_018339636.1, 125 aa)
- RplM, Ribosomal protein L13 (COG0102): D8S85_RS13335 (WP_027200744.1, 151 aa)
- RplN, Ribosomal protein L14 (COG0093): D8S85_RS14800 (WP_027201665.1, 121 aa)
- RplO, Ribosomal protein L15 (COG0200): D8S85_RS14845 (WP_106481362.1, 148 aa)
- RplP, Ribosomal protein L16/L10AE (COG0197): D8S85_RS14785 (WP_027201668.1, 139 aa)
- RplQ, Ribosomal protein L17 (COG0203): D8S85_RS14890 (WP_106481368.1, 168 aa)
- RplR, Ribosomal protein L18 (COG0256): D8S85_RS14830 (WP_106481360.1, 118 aa)
- RplS, Ribosomal protein L19 (COG0335): D8S85_RS09785 (WP_106480543.1, 117 aa)
- RplT, Ribosomal protein L20 (COG0292): D8S85_RS02795 (WP_027200086.1, 117 aa)
- RplU, Ribosomal protein L21 (COG0261): D8S85_RS02735 (WP_027200098.1, 103 aa)
- RplV, Ribosomal protein L22 (COG0091): D8S85_RS14775 (WP_027201670.1, 139 aa)
- RplW, Ribosomal protein L23 (COG0089): D8S85_RS14760 (WP_106481354.1, 96 aa)
- RplX, Ribosomal protein L24 (COG0198): D8S85_RS14805 (WP_106481358.1, 107 aa)
- RplY, Ribosomal protein L25 (general stress protein Ctc) (COG1825): D8S85_RS08740 (WP_106480372.1, 189 aa)
- RpmA, Ribosomal protein L27 (COG0211): D8S85_RS02740 (WP_106624728.1, 86 aa)
- RpmB, Ribosomal protein L28 (COG0227): D8S85_RS03665 (WP_127074795.1, 80 aa)
- RpmC, Ribosomal protein L29 (COG0255): D8S85_RS14790 (WP_106481357.1, 64 aa)
- RpmD, Ribosomal protein L30/L7E (COG1841): D8S85_RS14840 (WP_087421402.1, 60 aa)
- RpmE, Ribosomal protein L31 (COG0254): D8S85_RS17755 (WP_027201758.1, 87 aa)
- RpmF, Ribosomal protein L32 (COG0333): D8S85_RS14270 (WP_027201828.1, 61 aa)
- RpmG, Ribosomal protein L33 (COG0267): D8S85_RS03660 (WP_027202636.1, 62 aa)
- RpmH, Ribosomal protein L34 (COG0230): D8S85_RS19770 (WP_071595963.1, 52 aa)
- RpmI, Ribosomal protein L35 (COG0291): D8S85_RS02800 (WP_106624738.1, 64 aa)
- RpmJ, Ribosomal protein L36 (COG0257): D8S85_RS14865 (WP_072025884.1, 38 aa)
